Methionine Metabolism in Flavihumibacter petaseus NBRC 106054
Subsystem of EMBL GEMs Flavihumibacter petaseus NBRC 106054, a genome-scale metabolic model of Flavihumibacter petaseus NBRC 106054. It holds 19 reactions and 15 genes.
The model file names no subsystems; reactions are grouped by the subsystem or pathway that their identifiers have in BiGG, VMH, KEGG or MetaCyc, so a group may be only a fragment of its pathway.

- S-Adenosyl-L-homocysteine + H2O <=> Adenosine + L-Homocysteine in the cytosol. Adenosylhomocysteinase (EC 3.3.1.1), encoded by WP_046369512.1.
- L-Homocysteine + L-Serine => L-Cystathionine + H2O in the cytosol. Cystathionine beta synthase (EC 4.2.1.22), encoded by WP_046371577.1.
- L-Cystathionine + H2O => 2-Oxobutanoate + L-Cysteine + Ammonium in the cytosol. Cystathionine g lyase (EC 4.4.1.1), encoded by WP_046368103.1 or WP_046370784.1.
- L-Cysteine + O Acetyl L homoserine => Acetate + L-Cystathionine + H+ in the cytosol. Metb1 (EC 2.5.1.48), encoded by WP_046371103.1 or WP_046371258.1.
- L-Cystathionine + H2O => L-Homocysteine + Ammonium + Pyruvate in the cytosol. Cystathionine b-lyase (EC 4.4.1.8), encoded by WP_046368103.1.
- 5-Methyltetrahydrofolate + L-Homocysteine => H+ + L-Methionine + 5,6,7,8-Tetrahydrofolate in the cytosol. Methionine synthase (EC 2.1.1.13), encoded by WP_046369246.1.
- ATP + H2O + L-Methionine => S-Adenosyl-L-methionine + Phosphate + Diphosphate in the cytosol. Methionine adenosyltransferase (EC 2.5.1.6), encoded by WP_046370401.1.
- H2O + L-Methionine => 2-Oxobutanoate + Ammonium + Methanethiol in the cytosol. Methionine g lyase (EC 4.4.1.11), encoded by WP_046370790.1.
- Hydrogen peroxide + L-Methionine => H2O + L-Methionine Sulfoxide in the cytosol. Methionine oxidation (spontaneous), spontaneous (no gene).
- L-Methionine Sulfoxide + Reduced thioredoxin => H2O + L-Methionine + Oxidized thioredoxin in the cytosol. L-methionine-S-oxide reductase (EC 1.8.4.14), encoded by WP_046367684.1 or WP_046370289.1.
- Hydrogen peroxide + L-Methionine => H2O + L-methionine-R-sulfoxide in the cytosol. Methionine oxidation 2 (spontaneous), spontaneous (no gene).
- L-methionine-R-sulfoxide + Reduced thioredoxin => H2O + L-Methionine + Oxidized thioredoxin in the cytosol. L-methionine-R-sulfoxide reductase (EC 1.8.4.14), encoded by WP_046368110.1 or (WP_046368110.1 and WP_046370284.1) or (WP_046368110.1 and WP_052955832.1).
- 5-Methyltetrahydrofolate + L-Homocysteine => L-Methionine + 5,6,7,8-Tetrahydrofolate in the cytosol. METS (EC 2.1.1.13), encoded by WP_046369246.1.
- L-Cysteine + O-Succinyl-L-homoserine => L-Cystathionine + H+ + Succinate in the cytosol. O-succinylhomoserine lyase (L-cysteine) (EC 2.5.1.48), encoded by WP_046370784.1 or WP_046371103.1 or WP_046371258.1 or (WP_046368103.1 and WP_046370790.1).
- Acetyl-CoA + L-Homoserine <=> Coenzyme A + O Acetyl L homoserine in the cytosol. Homoserine O trans acetylase (EC 2.3.1.31), encoded by WP_046370788.1.
- Hydrogen sulfide + O Acetyl L homoserine => Acetate + H+ + L-Homocysteine in the cytosol. O acetylhomoserine  thiol  lyase (EC 2.5.1.49), encoded by WP_046371258.1.
- L-Homoserine + Succinyl-CoA => Coenzyme A + O-Succinyl-L-homoserine in the cytosol. Homoserine O-succinyltransferase (EC 2.3.1.46), no gene assigned.
- Hydrogen sulfide + O-Succinyl-L-homoserine => H+ + L-Homocysteine + Succinate in the cytosol. O-succinylhomoserine lyase (H2S) (EC 2.5.1.48), encoded by WP_046370784.1 or WP_046371103.1 or WP_046371258.1.
- H2O + O-Succinyl-L-homoserine => 2-Oxobutanoate + H+ + Ammonium + Succinate in the cytosol. O succinylhomoserine lyase  elimination   reversible (EC 4.2.99.9), encoded by WP_046368103.1 or WP_046370784.1 or WP_046371103.1 or WP_046371258.1 or (WP_046368103.1 and WP_046370790.1).